A KEGG organism pathway
Organism: Streptomyces dangxiongensis (Prokaryotes > Bacteria > Actinomycetota > Streptomyces)
Genes are placed on KEGG's reference pathway by orthology. The organism may not use every step.

[Reaction sequence 1]
1) L-Valine <=> 3-Methyl-2-oxobutanoic acid. L-Valine + 2-Oxoglutarate <=> 3-Methyl-2-oxobutanoic acid + L-Glutamate (R01214, EC 2.6.1.42). Catalysed by branched-chain amino acid aminotransferase: D9753_10420, D9753_29205.
2) 3-Methyl-2-oxobutanoic acid => 2-Dehydropantoate. 5,10-Methylenetetrahydrofolate + 3-Methyl-2-oxobutanoic acid + H2O <=> Tetrahydrofolate + 2-Dehydropantoate (R01226, EC 2.1.2.11). Catalysed by 3-methyl-2-oxobutanoate hydroxymethyltransferase: panB (D9753_25330).
3) 2-Dehydropantoate <=> (R)-Pantoate. (R)-Pantoate + NADP+ <=> 2-Dehydropantoate + NADPH + H+ (R02472, EC 1.1.1.169). Catalysed by 2-dehydropantoate 2-reductase: D9753_24815.
4) New starting compound: L-Aspartate => beta-Alanine. L-Aspartate <=> beta-Alanine + CO2 (R00489, EC 4.1.1.11). Catalysed by aspartate 1-decarboxylase: D9753_03730.
5) (R)-Pantoate + beta-Alanine => Pantothenate. ATP + (R)-Pantoate + beta-Alanine <=> AMP + Diphosphate + Pantothenate (R02473, EC 6.3.2.1). Catalysed by pantoate--beta-alanine ligase: D9753_15525.

[Reaction sequence 2]
1) Pantothenate => D-4'-Phosphopantothenate. ATP + Pantothenate <=> ADP + D-4'-Phosphopantothenate (R03018, EC 2.7.1.33). Catalysed by type I pantothenate kinase: D9753_14200; type III pantothenate kinase: D9753_15510.
2) D-4'-Phosphopantothenate => (R)-4'-Phosphopantothenoyl-L-cysteine. CTP + D-4'-Phosphopantothenate + L-Cysteine <=> CMP + Diphosphate + (R)-4'-Phosphopantothenoyl-L-cysteine (R04231, EC 6.3.2.5). Catalysed by phosphopantothenoylcysteine decarboxylase / phosphopantothenate---cysteine ligase: coaBC (D9753_29545).
3) (R)-4'-Phosphopantothenoyl-L-cysteine => Pantetheine 4'-phosphate. (R)-4'-Phosphopantothenoyl-L-cysteine <=> Pantetheine 4'-phosphate + CO2 (R03269, EC 4.1.1.36). Catalysed by phosphopantothenoylcysteine decarboxylase / phosphopantothenate---cysteine ligase: coaBC.
4) Pantetheine 4'-phosphate <=> Dephospho-CoA. ATP + Pantetheine 4'-phosphate <=> Diphosphate + Dephospho-CoA (R03035, EC 2.7.7.3). Catalysed by pantetheine-phosphate adenylyltransferase: D9753_08425, D9753_10150.
5) Dephospho-CoA => CoA. ATP + Dephospho-CoA <=> ADP + CoA (R00130, EC 2.7.1.24). Catalysed by dephospho-CoA kinase: D9753_26705.

[Further reactions]
- 3-Aminopropanal => beta-Alanine. 3-Aminopropanal + NAD+ + H2O <=> beta-Alanine + NADH + H+ (R00904, EC 1.2.1.3). Catalysed by aldehyde dehydrogenase (NAD+): D9753_11335, D9753_13305, D9753_15700, D9753_28290, D9753_33025.
- CoA + Apo-[acyl-carrier protein] => Acyl-carrier protein + Adenosine 3',5'-bisphosphate. CoA + Apo-[acyl-carrier protein] <=> Adenosine 3',5'-bisphosphate + Acyl-carrier protein (R01625, EC 2.7.8.7, 2.7.8.-). Catalysed by holo-[acyl-carrier protein] synthase: D9753_06645, D9753_14175, D9753_15770, D9753_15820; enterobactin synthetase component D / holo-[acyl-carrier protein] synthase: D9753_05425; 4'-phosphopantetheinyl transferase: D9753_13785.
- Acyl-carrier protein => Pantetheine 4'-phosphate + Apo-[acyl-carrier protein]. Acyl-carrier protein + H2O <=> Pantetheine 4'-phosphate + Apo-[acyl-carrier protein] (R01623, EC 3.1.4.14). Catalysed by [acyl-carrier-protein] phosphodiesterase: D9753_05430.
- Pyruvate => (S)-2-Acetolactate. (S)-2-Acetolactate + CO2 <=> 2 Pyruvate (R00226, EC 2.2.1.6). Catalysed by acetolactate synthase I/II/III large subunit: D9753_10480, D9753_22635; acetolactate synthase I/III small subunit: ilvN (D9753_10475).
- (S)-2-Acetolactate => (R)-2,3-Dihydroxy-3-methylbutanoate. (R)-2,3-Dihydroxy-3-methylbutanoate + NADP+ <=> (S)-2-Acetolactate + NADPH + H+ (R04439, EC 1.1.1.86). Catalysed by ketol-acid reductoisomerase: ilvC (D9753_10470).
- (R)-2,3-Dihydroxy-3-methylbutanoate => 3-Methyl-2-oxobutanoic acid. (R)-2,3-Dihydroxy-3-methylbutanoate <=> 3-Methyl-2-oxobutanoic acid + H2O (R04441, EC 4.2.1.9). Catalysed by dihydroxy-acid dehydratase: D9753_15380.
- 5,6-Dihydrouracil => 3-Ureidopropionate. 5,6-Dihydrouracil + H2O <=> 3-Ureidopropionate (R02269, EC 3.5.2.2). Catalysed by dihydropyrimidinase: hydA (D9753_06180).
- 3-Ureidopropionate => beta-Alanine. 3-Ureidopropionate + H2O <=> beta-Alanine + CO2 + Ammonia (R00905, EC 3.5.1.6). Catalysed by beta-ureidopropionase: D9753_06190; beta-ureidopropionase / N-carbamoyl-L-amino-acid hydrolase: D9753_21150.
- Pantetheine => Pantetheine 4'-phosphate. ATP + Pantetheine <=> ADP + Pantetheine 4'-phosphate (R02971, EC 2.7.1.33). Catalysed by type I pantothenate kinase: D9753_14200; type III pantothenate kinase: D9753_15510.
- N-((R)-Pantothenoyl)-L-cysteine => (R)-4'-Phosphopantothenoyl-L-cysteine. ATP + N-((R)-Pantothenoyl)-L-cysteine <=> ADP + (R)-4'-Phosphopantothenoyl-L-cysteine (R04391, EC 2.7.1.33). Catalysed by type I pantothenate kinase: D9753_14200; type III pantothenate kinase: D9753_15510.

[Compounds on the reference map, across all species]
CoA; Pyruvate; L-Aspartate; Adenosine 3',5'-bisphosphate; L-Cysteine; beta-Alanine; Uracil; 3-Methyl-2-oxobutanoic acid; L-Valine; Acyl-carrier protein; 5,6-Dihydrouracil; (R)-Pantoate; Spermine; Pantetheine; Pantothenate; Dephospho-CoA; 2-Dehydropantoate; (R)-4-Dehydropantoate; (R)-3,3-Dimethylmalate; Pantetheine 4'-phosphate; 3-Ureidopropionate; D-4'-Phosphopantothenate; Apo-[acyl-carrier protein]; N-((R)-Pantothenoyl)-L-cysteine; (R)-2,3-Dihydroxy-3-methylbutanoate; (R)-4'-Phosphopantothenoyl-L-cysteine; 3-Aminopropanal; Pantothenol; (S)-2-Acetolactate; (R)-4-Phosphopantoate

Name of this pathway: Pantothenate and CoA biosynthesis - Streptomyces dangxiongensis
KEGG pathway sdd00770
Class: Metabolism > Metabolism of cofactors and vitamins

[Modules complete in this genome]
- Valine/isoleucine biosynthesis, pyruvate => valine / 2-oxobutanoate => isoleucine (M00019)
- Pantothenate biosynthesis, valine/L-aspartate => pantothenate (M00119)
- Coenzyme A biosynthesis, pantothenate => CoA (M00120)

[Related pathways]
- Glycolysis / Gluconeogenesis; Pyrimidine metabolism; Alanine, aspartate and glutamate metabolism; Cysteine and methionine metabolism; Arginine and proline metabolism; beta-Alanine metabolism; Propanoate metabolism
